Organism: Pseudomonas anguilliseptica. Proteins placed by automatic annotation (unreviewed entries).

Sub-pathway: protein N(6)-(lipoyl)lysine from octanoyl-[acyl-carrier-protein]
Step 1 of 2: lipoyl(octanoyl) transferase (EC 2.3.1.181). Genes: lipB (SAMN05421553_2564, A0A1H5A8D6)
  octanoyl-[ACP] + L-lysyl-[protein] = N(6)-octanoyl-L-lysyl-[protein] + holo-[ACP] + H(+) [RHEA:17665]
Step 2 of 2: lipoyl synthase (EC 2.8.1.8). Genes: lipA (SAMN05421553_2565, A0A1H5A8P4)
  [[Fe-S] cluster scaffold protein carrying a second [4Fe-4S](2+) cluster] + N(6)-octanoyl-L-lysyl-[protein] + 2 oxidized [2Fe-2S]-[ferredoxin] + 2 S-adenosyl-L-methionine + 4 H(+) = [[Fe-S] cluster scaffold protein] + N(6)-[(R)-dihydrolipoyl]-L-lysyl-[protein] + 4 Fe(3+) + 2 hydrogen sulfide + 2 5'-deoxyadenosine + 2 L-methionine + 2 reduced [2Fe-2S]-[ferredoxin] [RHEA:16585]

Pathway: protein lipoylation via endogenous pathway (protein modification) in Pseudomonas anguilliseptica.
